Pathway: Virion - Ebolavirus, Lyssavirus and Morbillivirus - Folsomia candida
KEGG pathway fcd03265
Organism: Folsomia candida (Eukaryotes > Animals > other Arthropods > Springtails)
The steps and any description are KEGG's general ones. This genome's genes are matched to them by orthology.
Class: Genetic Information Processing > Information processing in viruses

## Genes
  Fas2 (110842926): neural cell adhesion molecule [K06491]
  110846231: protein patched homolog 1-like [K12385]
